L-homocysteine biosynthesis in Saccharobesus litoralis

Class: Amino-acid biosynthesis. Proteins placed by automatic annotation (unreviewed entries).

Sub-pathway: L-homocysteine from S-adenosyl-L-homocysteine
Step 1 of 1: adenosylhomocysteinase (EC 3.13.2.1). Genes: C2869_19180 (A0A2S0VVZ9)
  S-adenosyl-L-homocysteine + H2O = L-homocysteine + adenosine [RHEA:21708]
